Regulon: Csa18g035410 targets
Species: Camelina sativa
Database: PlantRegMap
Method: promoter motif matches that lie in conserved elements or pass the FunTFBS conservation filter

Targets with a functional binding site (FunTFBS) (66):
Csa00535s160, Csa01g003530, Csa01g009980, Csa02g018770, Csa02g048860, Csa02g058840, Csa03g032460, Csa04g011570, Csa04g037730, Csa06g026120, Csa06g039080, Csa07g001280, Csa07g004490, Csa07g037880, Csa07g038920, Csa07g045650, Csa07g058140, Csa08g043930, Csa08g056900, Csa08g060740, Csa08g061400, Csa09g058950, Csa09g072340, Csa09g078220, Csa09g080780,
Csa09g081390, Csa09g092300, Csa09g092310, Csa10g008420, Csa10g027970, Csa11g039960, Csa11g103370, Csa12g034710, Csa12g042270, Csa13g003140, Csa13g006410, Csa13g019050, Csa13g047170, Csa13g048850, Csa14g044130, Csa15g003640, Csa15g006810, Csa15g020810, Csa15g020820, Csa15g020830, Csa15g020850, Csa15g020860, Csa15g023520, Csa15g031990, Csa16g001200,
Csa16g032680, Csa16g040200, Csa16g047750, Csa16g047760, Csa16g051730, Csa17g014480, Csa17g020550, Csa17g094550, Csa18g022250, Csa18g022260, Csa18g038450, Csa19g012710, Csa19g032100, Csa19g033690, Csa20g003220, Csa20g039100
